Organism: Duganella sacchari. Proteins placed by automatic annotation (unreviewed entries).

Sub-pathway: 5-phospho-alpha-D-ribose 1-diphosphate from D-ribose 5-phosphate (route I)
Step 1 of 1: ribose-phosphate diphosphokinase (EC 2.7.6.1). Genes: prs (SAMN05192549_10874, A0A1M7QUR8)
  D-ribose 5-phosphate + ATP = 5-phospho-alpha-D-ribose 1-diphosphate + AMP + H(+) [RHEA:15609]

Not placed at a step:
Member: phosphopentomutase (EC 5.4.2.7). Genes: deoB (SAMN05192549_105284, A0A1M7PPT6)
  alpha-D-ribose 1-phosphate = D-ribose 5-phosphate [RHEA:18793]
  2-deoxy-alpha-D-ribose 1-phosphate = 2-deoxy-D-ribose 5-phosphate [RHEA:27658]

Pathway: 5-phospho-alpha-D-ribose 1-diphosphate biosynthesis (metabolic intermediate biosynthesis) in Duganella sacchari.
